Pathway: Xylene degradation - Nocardiopsis eucommiae
KEGG pathway nec00622
Organism: Nocardiopsis eucommiae (Prokaryotes > Bacteria > Actinomycetota > Nocardiopsis)
Genes are placed on KEGG's reference pathway by orthology. The organism may not use every step.
Class: Metabolism > Xenobiotics biodegradation and metabolism

[Reactions]
- p-Tolualdehyde => Toluate. p-Tolualdehyde + NADP+ + H2O <=> Toluate + NADPH + H+ (R05289, EC 1.2.1.28). Catalysed by benzaldehyde dehydrogenase (NAD): KGD82_14380.
- 2-Methylbenzaldehyde => o-Toluate. 2-Methylbenzaldehyde + NADP+ + H2O <=> o-Toluate + NADPH + H+ (R05663, EC 1.2.1.28). Catalysed by benzaldehyde dehydrogenase (NAD): KGD82_14380.
- 3-Methylbenzaldehyde => m-Methylbenzoate. 3-Methylbenzaldehyde + NADP+ + H2O <=> m-Methylbenzoate + NADPH + H+ (R05664, EC 1.2.1.28). Catalysed by benzaldehyde dehydrogenase (NAD): KGD82_14380.
